Integrated stress response (ISR) signaling pathway - Agrilactobacillus fermenti
KEGG pathway afk04156
Organism: Agrilactobacillus fermenti (Prokaryotes > Bacteria > Bacilli > Agrilactobacillus)
Genes are placed on KEGG's reference pathway by orthology. The organism may not use every step.
Only part of this genome's gene assignments is listed here.
Class: Cellular Processes > Cell growth and death

[Genes]
  dnaK (ACNAN0_06350): molecular chaperone DnaK [K04043]
  groL (ACNAN0_08895): chaperonin GroEL [K04077; EC 5.6.1.7]
